G1/S transition

Organism: Populus trichocarpa
Source: Plant Reactome R-PTI-9640887

Inferred computationally, by protein orthology, from the curated rice pathway; names of forms and residue numbers follow that pathway's proteins.

Parent pathway: Mitosis
Contains the pathways:
- Assembly of pre-replication complex (followed by: Activation of pre-replication complex)
- Activation of pre-replication complex

Steps in order:

(1) Activation of E2F:DP complex
Equation: DP:E2F:RBR -> DP:E2F + phospho-Potri.001G031400.v4.1 (RBL901)
Takes place in: nucleoplasm
Catalyst: Phospho-CDKA:CycD, cyclin-dependent protein serine/threonine kinase activity (EC 2.7.11.22)
Where:
  DP:E2F:RBR = complex of Homologues of DP transcription factor, Homologues of E2F1, RBL901
  Homologues of DP transcription factor = any of LOC7466948, LOC18100155
  Homologues of E2F1 = any of LOC18098100, LOC7465237, LOC7466004, LOC7460071
  DP:E2F = complex of Homologues of DP transcription factor, Homologues of E2F1
  phospho-Potri.001G031400.v4.1 (RBL901): with phosphorylated residue
  Phospho-CDKA:CycD = complex of CycD, phospho-Potri.004G133500.v4.1 (LOC7472581)
  CycD = any of Homologues of CycD2-1, Homologues of CycD3-2, Homologues of CycD4-1
  Homologues of CycD2-1 = any of LOC7471482, LOC7462617
  Homologues of CycD3-2 = any of LOC18104838, LOC7472682, LOC7492059, LOC7462589, LOC7476401, LOC7490056
  Homologues of CycD4-1 = any of Potri.005G157800.v4.1, LOC18096243
  phospho-Potri.004G133500.v4.1 (LOC7472581): with phosphorylated residue

Genes (sub-pathways included) (45): LOC18094485, LOC18096243, LOC18096982, LOC18098100, LOC18099602, LOC18100155, LOC18100495, LOC18100764, LOC18102432, LOC18104838, LOC18105740, LOC7454020, LOC7454686, LOC7455664, LOC7456349, LOC7460071, LOC7462589, LOC7462617, LOC7465237, LOC7465625, LOC7466004, LOC7466948, LOC7467361, LOC7471482, LOC7472118, LOC7472571, LOC7472581, LOC7472682, LOC7476401, LOC7478539, LOC7481211, LOC7483107, LOC7488381, LOC7488964, LOC7489472, LOC7490056, LOC7491255, LOC7491459, LOC7492059, LOC7494090, LOC7495305, Potri.005G157800.v4.1, Potri.006G211900.v4.1, Potri.006G212100.v4.1, RBL901